Pathway: Riboflavin metabolism - Haloferax denitrificans MBLA0123
KEGG pathway hdr00740
Organism: Haloferax denitrificans MBLA0123
Genes are placed on KEGG's reference pathway by orthology. The organism may not use every step.
Only part of this genome's gene assignments is listed here.
Class: Metabolism > Metabolism of cofactors and vitamins

[Reactions]
Reduced FMN => Dimethylbenzimidazole. Reduced FMN + Oxygen <=> Dimethylbenzimidazole + D-Erythrose 4-phosphate + H2O (R09083, EC 1.13.11.79). Catalysed by 5,6-dimethylbenzimidazole synthase: bluB (ACOZ39_02185).
